Organism: Oryza alta
Source: MapMan bin assignment (PLAZA 5.0)

Genes assigned to this bin (2):
- GWHGAZTO049301
- GWHGAZTO095929

MapMan bin: Protein modification > phosphorylation > protein serine/threonine phosphatase superfamily > PPP Fe-Zn-dependent phosphatase families > PP7-class phosphatase
Identifier: 18.4.25.1.6
Parent bin: Protein modification > phosphorylation > protein serine/threonine phosphatase superfamily > PPP Fe-Zn-dependent phosphatase families
